Acetyl-CoA biosynthesis in Streptomyces roseochromogenus subsp. oscitans DS 12.976

Class: Metabolic intermediate biosynthesis. Proteins placed by automatic annotation (unreviewed entries).

Sub-pathway: acetyl-CoA from acetate
Step 1 of 2: acetate kinase (EC 2.7.2.1). Genes: ackA (M878_13410, V6KMC3)
  acetate + ATP = acetyl phosphate + ADP [RHEA:11352]
Step 2 of 2: phosphate acetyltransferase (EC 2.3.1.8). Genes: M878_13405 (V6KPA2)
  acetyl-CoA + phosphate = acetyl phosphate + CoA [RHEA:19521]
